L-tryptophan biosynthesis in Phyllobacterium brassicacearum

Class: Amino-acid biosynthesis. Proteins placed by automatic annotation (unreviewed entries).

Sub-pathway: L-tryptophan from chorismate
Step 1 of 5: anthranilate synthase (EC 4.1.3.27). Genes: CU102_07610 (A0A2P7BT49)
  chorismate + L-glutamine = anthranilate + pyruvate + L-glutamate + H(+) [RHEA:21732]
Step 2 of 5: anthranilate phosphoribosyltransferase (EC 2.4.2.18). Genes: trpD (CU102_08135, A0A2P7BSA7)
  N-(5-phospho-beta-D-ribosyl)anthranilate + diphosphate = 5-phospho-alpha-D-ribose 1-diphosphate + anthranilate [RHEA:11768]
Step 3 of 5: phosphoribosylanthranilate isomerase (EC 5.3.1.24). Genes: trpF (CU102_22910, A0A2P7BBP9)
  N-(5-phospho-beta-D-ribosyl)anthranilate = 1-(2-carboxyphenylamino)-1-deoxy-D-ribulose 5-phosphate [RHEA:21540]
Step 4 of 5: indole-3-glycerol-phosphate synthase (EC 4.1.1.48). Genes: trpC (CU102_08130, A0A2P7BSC1)
  1-(2-carboxyphenylamino)-1-deoxy-D-ribulose 5-phosphate + H(+) = (1S,2R)-1-C-(indol-3-yl)glycerol 3-phosphate + CO2 + H2O [RHEA:23476]
Step 5 of 5: tryptophan synthase (EC 4.2.1.20). Genes: trpA (CU102_22900, A0A2P7BBM5), trpB (CU102_22905, A0A2P7BBR5)
  (1S,2R)-1-C-(indol-3-yl)glycerol 3-phosphate + L-serine = D-glyceraldehyde 3-phosphate + L-tryptophan + H2O [RHEA:10532]
